Organism: Coffea canephora
Source: MapMan bin assignment (PLAZA 5.0)

Genes assigned to this bin (1):
- Cc00_g00480

MapMan bin: Cellular respiration > oxidative phosphorylation > NADH dehydrogenase complex > non-core modules > beta subcomplex > component NDUFB4
Identifier: 2.4.1.4.2.4
Parent bin: Cellular respiration > oxidative phosphorylation > NADH dehydrogenase complex > non-core modules > beta subcomplex
